# Galactose metabolism - Natronobacterium gregoryi
KEGG pathway nge00052
Organism: Natronobacterium gregoryi (Prokaryotes > Archaea > Methanobacteriota > Natronobacterium)
Projected from a reference pathway through KEGG orthologs, so not all of it need apply to this organism.
Class: Metabolism > Carbohydrate metabolism

## Reactions
UDP-alpha-D-galactose <=> UDP-glucose. UDP-glucose <=> UDP-alpha-D-galactose (R00291, EC 5.1.3.2). Catalysed by UDP-glucose 4-epimerase: Natgr_2994.
D-Galactonate => 2-Dehydro-3-deoxy-D-galactonate. D-Galactonate <=> 2-Dehydro-3-deoxy-D-galactonate + H2O (R03033, EC 4.2.1.140). Catalysed by gluconate/galactonate dehydratase: Natgr_0070, Natgr_2179.
2-Dehydro-3-deoxy-6-phospho-D-galactonate => D-Glyceraldehyde 3-phosphate. 2-Dehydro-3-deoxy-6-phospho-D-galactonate <=> Pyruvate + D-Glyceraldehyde 3-phosphate (R01064, EC 4.1.2.55). Catalysed by 2-dehydro-3-deoxy-phosphogluconate/2-dehydro-3-deoxy-6-phosphogalactonate aldolase: Natgr_2482.
alpha-D-Glucose <=> alpha-D-Glucose 6-phosphate. ATP + alpha-D-Glucose <=> ADP + alpha-D-Glucose 6-phosphate (R01786, EC 2.7.1.2). Catalysed by glucokinase: Natgr_0459.
D-Glucose 1-phosphate <=> alpha-D-Glucose 6-phosphate (R00959, EC 5.4.2.2). Catalysed by phosphomannomutase / phosphoglucomutase: Natgr_1689.

## Other genes on the map
Natgr_2727: sugar kinase, ribokinase [K28886; EC 2.7.1.178, 2.7.1.58]
